# Protein biosynthesis > ribosome biogenesis > small ribosomal subunit (SSU) > SSU processome > pre-40S ribosomal subunit nuclear assembly > MPP10 module > assembly factor (Imp3)

Organism: Carpinus fangiana
Source: MapMan bin assignment (PLAZA 5.0)

Genes assigned to this bin (2):
- Cfa007699
- Cfa025099

Identifier: 17.1.3.2.1.1.1
Parent bin: Protein biosynthesis > ribosome biogenesis > small ribosomal subunit (SSU) > SSU processome > pre-40S ribosomal subunit nuclear assembly > MPP10 module
